Glycine, serine and threonine metabolism - Phyllopteryx taeniolatus (common seadragon)
KEGG pathway ptao00260
Organism: Phyllopteryx taeniolatus (common seadragon) (Eukaryotes > Animals > Fishes > other Teleostei)
The steps and any description are KEGG's general ones. This genome's genes are matched to them by orthology.
Class: Metabolism > Amino acid metabolism

Serine biosynthesis, glycerate-3P => serine (module M00020, complete in this genome):
Step 1: 3-Phospho-D-glycerate <=> 3-Phosphonooxypyruvate. 3-Phospho-D-glycerate + NAD+ <=> 3-Phosphonooxypyruvate + NADH + H+ (R01513, EC 1.1.1.95). Catalysed by D-3-phosphoglycerate dehydrogenase / 2-oxoglutarate reductase: phgdh (133487278).
Step 2: 3-Phosphonooxypyruvate <=> O-Phospho-L-serine. O-Phospho-L-serine + 2-Oxoglutarate <=> 3-Phosphonooxypyruvate + L-Glutamate (R04173, EC 2.6.1.52). Catalysed by phosphoserine aminotransferase: psat1 (133475075).
Step 3: O-Phospho-L-serine => L-Serine. O-Phospho-L-serine + H2O <=> L-Serine + Orthophosphate (R00582, EC 3.1.3.3). Catalysed by phosphoserine phosphatase: psph (133481907).

Betaine biosynthesis, choline => betaine (module M00555, complete in this genome):
Step 1: Choline => Betaine aldehyde. Choline + Acceptor <=> Betaine aldehyde + Reduced acceptor (R01025, EC 1.1.99.1). Catalysed by choline dehydrogenase: chdh (133474455).
Step 2: Betaine aldehyde => Betaine. Betaine aldehyde + NAD+ + H2O <=> Betaine + NADH + 2 H+ (R02565, EC 1.2.1.8). Catalysed by aldehyde dehydrogenase family 7 member A1: aldh7a1 (133480652). Alternatively: Betaine aldehyde + NADP+ + H2O <=> Betaine + NADPH + 2 H+ (R02566, EC 1.2.1.8). Catalysed by aldehyde dehydrogenase family 7 member A1: aldh7a1.

Glycine cleavage system (module M00621, complete in this genome):
Step 1: Glycine + Lipoylprotein <=> [Protein]-S8-aminomethyldihydrolipoyllysine + CO2 (R03425, EC 1.4.4.2). Catalysed by glycine cleavage system P protein (glycine dehydrogenase): gldc (133474911).
Step 2: [Protein]-S8-aminomethyldihydrolipoyllysine + Tetrahydrofolate <=> Dihydrolipoylprotein + 5,10-Methylenetetrahydrofolate + Ammonia (R04125, EC 2.1.2.10). Catalysed by glycine cleavage system T protein (aminomethyltransferase): amt (133474327).
Step 3: Dihydrolipoylprotein => Lipoylprotein. Dihydrolipoylprotein + NAD+ <=> Lipoylprotein + NADH + H+ (R03815, EC 1.8.1.4). Catalysed by dihydrolipoyl dehydrogenase: dldh (133477931).
Step 4: From the substrate of step 2: Glycine + Tetrahydrofolate => Ammonia + 5,10-Methylenetetrahydrofolate. Glycine + Tetrahydrofolate + NAD+ <=> 5,10-Methylenetetrahydrofolate + Ammonia + CO2 + NADH + H+ (R01221, EC 1.4.1.27). Catalysed by glycine cleavage system P protein (glycine dehydrogenase): gldc; dihydrolipoyl dehydrogenase: dldh; glycine cleavage system T protein (aminomethyltransferase): amt; glycine cleavage system H protein: gcshb (133468439), 133477908.

Betaine metabolism, animals, betaine => glycine (module M00974, complete in this genome):
Step 1: Betaine => N,N-Dimethylglycine. Betaine + L-Homocysteine <=> N,N-Dimethylglycine + L-Methionine (R02821, EC 2.1.1.5). Catalysed by betaine-homocysteine S-methyltransferase: 133475179, bhmt (133489844).
Step 2: N,N-Dimethylglycine => Sarcosine. N,N-Dimethylglycine + Tetrahydrofolate + Electron-transferring flavoprotein <=> Sarcosine + 5,10-Methylenetetrahydrofolate + Reduced electron-transferring flavoprotein (R01565, EC 1.5.8.4). Catalysed by dimethylglycine dehydrogenase: dmgdh (133489841).
Step 3: Sarcosine => Glycine. Sarcosine + Tetrahydrofolate + Electron-transferring flavoprotein <=> Glycine + 5,10-Methylenetetrahydrofolate + Reduced electron-transferring flavoprotein (R00611, EC 1.5.8.3). Catalysed by sarcosine dehydrogenase: sardh (133489894).

Cysteine biosynthesis, homocysteine + serine => cysteine (module M00338, complete in this genome):
Step 1: L-Serine + L-Homocysteine => L-Cystathionine. L-Serine + L-Homocysteine <=> L-Cystathionine + H2O (R01290, EC 4.2.1.22). Catalysed by cystathionine beta-synthase: cbsa (133477070).
Step 2: L-Cystathionine <=> L-Cysteine. L-Cystathionine + H2O <=> L-Cysteine + Ammonia + 2-Oxobutanoate (R01001, EC 4.4.1.1). Catalysed by cystathionine gamma-lyase: 133480311.

Creatine pathway (module M00047, complete in this genome):
Step 1: L-Arginine => Guanidinoacetate. L-Arginine + Glycine <=> L-Ornithine + Guanidinoacetate (R00565, EC 2.1.4.1). Catalysed by glycine amidinotransferase: gatm (133467357).
Step 2: Guanidinoacetate => Creatine. S-Adenosyl-L-methionine + Guanidinoacetate <=> S-Adenosyl-L-homocysteine + Creatine (R01883, EC 2.1.1.2). Catalysed by guanidinoacetate N-methyltransferase: gamt (133480856).
Step 3: Creatine => Phosphocreatine. ATP + Creatine <=> ADP + Phosphocreatine (R01881, EC 2.7.3.2). Catalysed by creatine kinase: ckmt2a (133464963), ckbb (133468395), 133477932, 133487105, ckba (133487585), 133488255; creatine kinase M-type: ckma (133466995), ckmb (133481955).
Step 4: Phosphocreatine => Creatinine. Phosphocreatine <=> Creatinine + Orthophosphate (R07420). Non-enzymatic.

Betaine degradation, bacteria, betaine => pyruvate (module M00975, partly present):
Step 1: Betaine => N,N-Dimethylglycine. Reaction R13016. No gene is listed for this step.
Step 2: N,N-Dimethylglycine => Sarcosine. Reaction R01565 (dmgdh), as in step 2 of module M00974.
Step 3: Sarcosine => Glycine. Sarcosine + H2O + Oxygen <=> Glycine + Formaldehyde + Hydrogen peroxide (R00610, EC 1.5.3.1). Catalysed by sarcosine oxidase / L-pipecolate oxidase: pipox (133482078).
Step 4: Glycine <=> L-Serine. 5,10-Methylenetetrahydrofolate + Glycine + H2O <=> Tetrahydrofolate + L-Serine (R00945, EC 2.1.2.1). Catalysed by glycine hydroxymethyltransferase: 133465721, cpsf4 (133465859), shmt2 (133483636).
Step 5: L-Serine => Pyruvate. L-Serine <=> Pyruvate + Ammonia (R00220, EC 4.3.1.17, 4.3.1.19). Catalysed by threonine dehydratase: 133485472; L-serine/L-threonine ammonia-lyase: sdsl (133487922).

Further reactions:
  L-Threonine <=> Glycine. L-Threonine <=> Glycine + Acetaldehyde (R00751, EC 4.1.2.48). Catalysed by threonine aldolase: tha1 (133469258).
  Glycine => Glyoxylate. Glycine + H2O + Oxygen <=> Glyoxylate + Ammonia + Hydrogen peroxide (R00366, EC 1.4.3.3). Catalysed by D-amino-acid oxidase: 133475470.
  Glycine <=> Sarcosine. S-Adenosyl-L-methionine + Glycine <=> S-Adenosyl-L-homocysteine + Sarcosine (R00367, EC 2.1.1.20). Catalysed by glycine N-methyltransferase: gnmt (133487795).
  Glycine <=> L-2-Amino-3-oxobutanoic acid. Acetyl-CoA + Glycine <=> CoA + L-2-Amino-3-oxobutanoic acid (R00371, EC 2.3.1.29). Catalysed by glycine C-acetyltransferase: gcat (133466193).
  Aminoacetone => Methylglyoxal. Aminoacetone + H2O + Oxygen <=> Methylglyoxal + Ammonia + Hydrogen peroxide (R02529, EC 1.4.3.21, 1.4.3.4). Catalysed by monoamine oxidase: maoa (133486500); primary-amine oxidase: aoc2 (133465827).
  Glycine <=> Glyoxylate. Glycine + 2-Oxoglutarate <=> Glyoxylate + L-Glutamate (R00372, EC 2.6.1.44). Catalysed by alanine-glyoxylate transaminase / (R)-3-amino-2-methylpropionate-pyruvate transaminase: agxt2 (133489802); alanine-glyoxylate transaminase / serine-glyoxylate transaminase / serine-pyruvate transaminase: agxta (133481153), agxtb (133489290).
  Glycine => 5-Aminolevulinate. Succinyl-CoA + Glycine <=> 5-Aminolevulinate + CoA + CO2 (R00830, EC 2.3.1.37). Catalysed by 5-aminolevulinate synthase: alas2 (133482618), alas1 (133483892).
  Glycine <=> L-Allothreonine. L-Allothreonine <=> Glycine + Acetaldehyde (R06171, EC 4.1.2.48). Catalysed by threonine aldolase: tha1.
  L-Threonine => 2-Oxobutanoate. L-Threonine <=> 2-Oxobutanoate + Ammonia (R00996, EC 4.3.1.19). Catalysed by threonine dehydratase: 133485472; L-serine/L-threonine ammonia-lyase: sdsl.
  L-Threonine => L-2-Amino-3-oxobutanoic acid. L-Threonine + NAD+ <=> L-2-Amino-3-oxobutanoic acid + NADH + H+ (R01465, EC 1.1.1.103). Catalysed by threonine 3-dehydrogenase: tdh (133468499), tdh2 (133488048).
  L-Serine <=> Hydroxypyruvate. L-Serine + Pyruvate <=> Hydroxypyruvate + L-Alanine (R00585, EC 2.6.1.51). Catalysed by alanine-glyoxylate transaminase / serine-glyoxylate transaminase / serine-pyruvate transaminase: agxta, agxtb.
  L-Serine <=> Glycine. L-Serine + Glyoxylate <=> Hydroxypyruvate + Glycine (R00588, EC 2.6.1.45). Catalysed by alanine-glyoxylate transaminase / serine-glyoxylate transaminase / serine-pyruvate transaminase: agxta, agxtb.
  D-Serine <=> Pyruvate. D-Serine <=> Pyruvate + Ammonia (R00221, EC 4.3.1.18). Catalysed by D-serine ammonia-lyase: zgc:162816 (133488414).
  L-Serine => L-Cysteine. L-Serine + Hydrogen sulfide <=> L-Cysteine + H2O (R00891, EC 4.2.1.22). Catalysed by cystathionine beta-synthase: cbsa.
  D-Glycerate <=> Hydroxypyruvate. D-Glycerate + NAD+ <=> Hydroxypyruvate + NADH + H+ (R01388, EC 1.1.1.81). Catalysed by glyoxylate/hydroxypyruvate reductase: grhprb (133477041), grhpra (133484414).
  D-Glycerate <=> Hydroxypyruvate. D-Glycerate + NADP+ <=> Hydroxypyruvate + NADPH + H+ (R01392, EC 1.1.1.79, 1.1.1.81). Catalysed by glyoxylate/hydroxypyruvate reductase: grhprb, grhpra.
  D-Glycerate => 2-Phospho-D-glycerate. D-Glycerate + ATP <=> 2-Phospho-D-glycerate + ADP (R08572, EC 2.7.1.165). Catalysed by glycerate 2-kinase: glyctk (133484235).
  2-Phospho-D-glycerate <=> 3-Phospho-D-glycerate (R01518, EC 5.4.2.11). Catalysed by 2,3-bisphosphoglycerate-dependent phosphoglycerate mutase: 133476353, 133485425, pgam2 (133490164); bisphosphoglycerate/phosphoglycerate mutase: 133477980, bpgm (133478226).

Modules complete in this genome:
  Serine biosynthesis, glycerate-3P => serine (M00020)
  Cysteine biosynthesis, homocysteine + serine => cysteine (M00338)
  Creatine pathway (M00047)
  Betaine biosynthesis, choline => betaine (M00555)
  Glycine cleavage system (M00621)
  Betaine metabolism, animals, betaine => glycine (M00974)
